Valine, leucine, and isoleucine metabolism in Thioploca ingrica
Subsystem of EMBL GEMs Thioploca ingrica, a genome-scale metabolic model of Thioploca ingrica. It holds 15 reactions and 11 genes.
The model file names no subsystems; reactions are grouped by the subsystem or pathway that their identifiers have in BiGG, VMH, KEGG or MetaCyc, so a group may be only a fragment of its pathway.

1. Acetolactate synthase (ACLS), EC 2.2.1.6
   H+ + 2 Pyruvate -> (S)-2-Acetolactate + CO2  (cytosol)
   Genes: WP_045475709.1 and WP_045475712.1

2. Ketol-acid reductoisomerase (2,3-dihydroxy-3-methylbutanoate) (KARA1), EC 1.1.1.86
   (R)-2,3-Dihydroxy-3-methylbutanoate + NADP+ <-> (S)-2-Acetolactate + H+ + NADPH  (cytosol)
   Genes: WP_045475700.1

3. Dihydroxy-acid dehydratase (2,3-dihydroxy-3-methylbutanoate) (DHAD1), EC 4.2.1.9
   (R)-2,3-Dihydroxy-3-methylbutanoate -> 3-Methyl-2-oxobutanoate + H2O  (cytosol)
   Genes: WP_045478023.1

4. 2-isopropylmalate synthase (IPPS), EC 2.3.3.13
   3-Methyl-2-oxobutanoate + Acetyl-CoA + H2O -> 3-Carboxy-3-hydroxy-4-methylpentanoate + CoA + H+  (cytosol)
   Genes: WP_045478243.1 or WP_045480469.1

5. 2-isopropylmalate hydratase (IPPMIb), EC 4.2.1.33
   2-Isopropylmaleate + H2O <-> 3-Carboxy-3-hydroxy-4-methylpentanoate  (cytosol)
   Genes: WP_045473554.1 and WP_045474825.1

6. Valine transaminase (VALTA), EC 2.6.1.6
   2-Oxoglutarate + L-Valine <-> 3-Methyl-2-oxobutanoate + L-Glutamate  (cytosol)
   Genes: WP_045471552.1

7. Isoleucine transaminase (ILETA), EC 2.6.1.42
   2-Oxoglutarate + L-Isoleucine <-> (S)-3-Methyl-2-oxopentanoate + L-Glutamate  (cytosol)
   Genes: WP_045471552.1

8. Leucine transaminase (irreversible) (LEUTAi), EC 2.6.1.67
   4-Methyl-2-oxopentanoate + L-Glutamate -> 2-Oxoglutarate + L-Leucine  (cytosol)
   Genes: WP_045471552.1

9. 3-isopropylmalate dehydrogenase (IPMD), EC 1.1.1.85
   3-Carboxy-2-hydroxy-4-methylpentanoate + NAD+ -> 3-Carboxy-4-methyl-2-oxopentanoate + H+ + NADH  (cytosol)
   Genes: WP_045473556.1

10. 2-Oxo-4-methyl-3-carboxypentanoate decarboxylation (OMCDC), EC 1.1.1.85
   3-Carboxy-4-methyl-2-oxopentanoate + H+ -> 4-Methyl-2-oxopentanoate + CO2  (cytosol)
   Genes: none (spontaneous)

11. 3-isopropylmalate dehydratase (IPPMIa), EC 4.2.1.33
   3-Carboxy-2-hydroxy-4-methylpentanoate <-> 2-Isopropylmaleate + H2O  (cytosol)
   Genes: WP_045473554.1 and WP_045474825.1

12. L-threonine deaminase (THRD_L), EC 4.3.1.19
   L-Threonine -> 2-Oxobutanoate + Ammonium  (cytosol)
   Genes: WP_045473873.1

13. 2-aceto-2-hydroxybutanoate synthase (ACHBS), EC 2.2.1.6
   2-Oxobutanoate + H+ + Pyruvate -> (S)-2-Aceto-2-hydroxybutanoate + CO2  (cytosol)
   Genes: WP_045475709.1 and WP_045475712.1

14. Ketol-acid reductoisomerase (2-Acetolactate) (KARA2), EC 1.1.1.86
   (S)-2-Aceto-2-hydroxybutanoate + H+ + NADPH <-> (R)-2,3-Dihydroxy-3-methylpentanoate + NADP+  (cytosol)
   Genes: WP_045475700.1

15. Dihydroxy-acid dehydratase (2,3-dihydroxy-3-methylpentanoate) (DHAD2), EC 4.2.1.9
   (R)-2,3-Dihydroxy-3-methylpentanoate -> (S)-3-Methyl-2-oxopentanoate + H2O  (cytosol)
   Genes: WP_045478023.1

Genes: WP_045475709.1, WP_045475712.1, WP_045478023.1, WP_045471552.1, WP_045473556.1, WP_045473554.1, WP_045474825.1, WP_045478243.1, WP_045480469.1, WP_045475700.1, WP_045473873.1